# Cell division > DNA replication > elongation

Organism: Solanum tuberosum
Source: MapMan bin assignment (Mercator4 v7, UniTato)

Cell division > DNA replication > elongation > DNA polymerase alpha complex (4):
- Soltu.DM.04G016870
- Soltu.DM.08G028960
- Soltu.DM.05G010880
- Soltu.DM.02G028580

Cell division > DNA replication > elongation > DNA polymerase delta complex (5):
- Soltu.DM.03G009910
- Soltu.DM.09G028470
- Soltu.DM.05G023580
- Soltu.DM.10G003050
- Soltu.DM.10G026120

Cell division > DNA replication > elongation > DNA polymerase epsilon complex (3):
- Soltu.DM.11G021510
- Soltu.DM.11G021900
- Soltu.DM.03G019150

Cell division > DNA replication > elongation > DNA-tracking platform (7):
Soltu.DM.06G017060, Soltu.DM.01G000010, Soltu.DM.08G027160, Soltu.DM.11G009630, Soltu.DM.01G012060, Soltu.DM.06G031970, Soltu.DM.07G000990

12 > 1 > 3 > 5 (8):
Soltu.DM.10G025500, Soltu.DM.09G003140, Soltu.DM.10G026160, Soltu.DM.05G015660, Soltu.DM.03G029210, Soltu.DM.08G021300, Soltu.DM.07G013510, Soltu.DM.07G007160

Identifier: 12.1.3
Parent bin: Cell division > DNA replication
Child terms with annotated genes: Cell division > DNA replication > elongation > DNA polymerase alpha complex (4); Cell division > DNA replication > elongation > DNA polymerase delta complex (5); Cell division > DNA replication > elongation > DNA polymerase epsilon complex (3); Cell division > DNA replication > elongation > DNA-tracking platform (7); 12 > 1 > 3 > 5 (8)
